Path2Models BMID000000140718: Glycolysis / Gluconeogenesis
Organism: Acidovorax citrulli (strain AAC00-1)
40 reactions and 61 genes.
The model assigns no subsystems; reactions are grouped by the KEGG pathway of their KEGG reaction, so a group may be only a fragment of its pathway. Arrows are two-way because the pipeline did not curate directions.

1. D-fructose-1,6-bisphosphate D-glyceraldehyde-3-phosphate-lyase (glycerone-phosphate-forming), EC 4.1.2.13
   D-fructofuranose 1,6-bisphosphate(4-) ⇌ D-glyceraldehyde 3-phosphate + glycerone phosphate  (intracellular)
   Genes: Aave_4576 or MetaCyc_GI5W_4638_MONOMER

2. D-glyceraldehyde-3-phosphate:NAD+ oxidoreductase (phosphorylating), EC 1.2.1.12, 1.2.1.13, 1.2.1.59
   H(+) + NADH(2-) + 3-phosphonato-D-glyceroyl phosphate(4-) ⇌ D-glyceraldehyde 3-phosphate + NAD(+) + phosphate  (intracellular)
   Genes: Aave_4588 or MetaCyc_GI5W_4650_MONOMER

3. D-glyceraldehyde-3-phosphate aldose-ketose-isomerase, EC 5.3.1.1
   glycerone phosphate ⇌ D-glyceraldehyde 3-phosphate  (intracellular)
   Genes: Aave_1261 or MetaCyc_GI5W_1265_MONOMER

4. D-glyceraldehyde-3-phosphate:NADP+ oxidoreductase (phosphorylating), EC 1.2.1.13, 1.2.1.59
   H(+) + 3-phosphonato-D-glyceroyl phosphate(4-) + NADPH ⇌ NADP(+) + D-glyceraldehyde 3-phosphate + phosphate  (intracellular)
   Genes: Aave_4588

5. Acetaldehyde:NADP+ oxidoreductase, EC 1.2.1.3, 1.2.1.4, 1.2.1.5
   H2O + NADP(+) + acetaldehyde ⇌ 2 H(+) + acetate + NADPH  (intracellular)
   Genes: Aave_2256 or Aave_2664 or Aave_2805 or Aave_3230

6. Acetaldehyde:NAD+ oxidoreductase, EC 1.17.1.4, 1.2.1.18, 1.2.1.19, 1.2.1.21, 1.2.1.22, 1.2.1.24, 1.2.1.28, 1.2.1.3, 1.2.1.31, 1.2.1.32, 1.2.1.36, 1.2.1.39, 1.2.1.41, 1.2.1.46, 1.2.1.47, 1.2.1.48, 1.2.1.5, 1.2.1.69, 1.2.1.8, 1.5.1.12
   H2O + acetaldehyde + NAD(+) ⇌ 2 H(+) + NADH(2-) + acetate  (intracellular)
   Genes: Aave_2256 or Aave_2664 or Aave_2805 or Aave_3230 or MetaCyc_GI5W_115_MONOMER or MetaCyc_GI5W_1255_MONOMER or MetaCyc_GI5W_2284_MONOMER or MetaCyc_GI5W_2837_MONOMER

7. Acetate:CoA ligase (AMP-forming), EC 6.2.1.1
   diphosphate(3-) + AMP + acetyl-CoA(4-) ⇌ CoA + acetate + ATP  (intracellular)
   Genes: Aave_1499 or MetaCyc_GI5W_119_MONOMER or MetaCyc_GI5W_1514_MONOMER

8. Acetate:CoA ligase (ADP-forming), EC 6.2.1.13
   CoA + acetate + ATP ⇌ acetyl-CoA(4-) + ADP + phosphate  (intracellular)
   Genes: Aave_1499

9. acetyl-CoA:enzyme N6-(dihydrolipoyl)lysine S-acetyltransferase, EC 2.3.1.12
   dihydrolipoylprotein + acetyl-CoA(4-) ⇌ CoA + [Dihydrolipoyllysine-residue acetyltransferase] S-acetyldihydrolipoyllysine  (intracellular)
   Genes: Aave_2463 or Aave_2433 or Aave_2462 or Aave_2464 or Aave_3246

10. R03270, EC 1.2.4.1
   H(+) + [Dihydrolipoyllysine-residue acetyltransferase] S-acetyldihydrolipoyllysine + Thiamine diphosphate ⇌ 2-Hydroxyethyl-ThPP + Enzyme N6-(lipoyl)lysine  (intracellular)
   Genes: Aave_2462 or Aave_2433 or Aave_2463 or Aave_2464 or Aave_3246

11. pyruvate:thiamin diphosphate acetaldehydetransferase (decarboxylating), EC 1.2.4.1, 2.2.1.6, 4.1.1.1
   H(+) + H(+) + pyruvate + Thiamine diphosphate ⇌ CO(2) + 2-Hydroxyethyl-ThPP  (intracellular)
   Genes: Aave_2462 or Aave_2263 or Aave_3111 or Aave_3112 or Aave_2433 or Aave_2463 or Aave_2464 or Aave_3246 or MetaCyc_GI5W_2493_MONOMER or MetaCyc_GI5W_3879_MONOMER

12. GTP:oxaloacetate carboxy-lyase (adding GTP;phosphoenolpyruvate-forming), EC 4.1.1.32
   H(+) + oxaloacetate + GTP ⇌ CO(2) + GDP(2-) + phosphoenolpyruvate  (intracellular)
   Genes: Aave_0138 or Aave_2000 or MetaCyc_GI5W_138_MONOMER

13. ITP:oxaloacetate carboxy-lyase (adding ITP; phosphoenolpyruvate-forming), EC 4.1.1.32, 4.1.1.49
   H(+) + CO(2) + phosphoenolpyruvate + IDP ⇌ ITP(3-) + oxaloacetate  (intracellular)
   Genes: Aave_0138 or Aave_2000

14. ATP:oxaloacetate carboxy-lyase (transphosphorylating;phosphoenolpyruvate-forming), EC 4.1.1.49
   CO(2) + ADP + phosphoenolpyruvate ⇌ ATP + oxaloacetate  (intracellular)
   Genes: Aave_0138 or Aave_2000

15. pyruvate:ferredoxin 2-oxidoreductase (CoA-acetylating), EC 1.2.7.-, 1.2.7.1
   H(+) + CO(2) + reduced ferredoxin + acetyl-CoA(4-) ⇌ CoA + oxidized ferredoxin + pyruvate  (intracellular)
   Genes: Aave_2433 or Aave_2462 or Aave_2463 or Aave_2464 or Aave_3246

16. ATP:pyruvate 2-O-phosphotransferase, EC 2.7.1.40
   pyruvate + ATP ⇌ H(+) + ADP + phosphoenolpyruvate  (intracellular)
   Genes: Aave_4581 or Aave_1420 or Aave_1382 or MetaCyc_GI5W_4643_MONOMER

17. 2-phospho-D-glycerate hydro-lyase (phosphoenolpyruvate-forming), EC 4.2.1.11
   H2O + phosphoenolpyruvate ⇌ 2-phospho-D-glycerate  (intracellular)
   Genes: Aave_1322 or MetaCyc_GI5W_1327_MONOMER

18. 2-Phospho-D-glycerate 2,3-phosphomutase, EC 5.4.2.1, 5.4.2.4
   3-phospho-D-glycerate ⇌ 2-phospho-D-glycerate  (intracellular)
   Genes: Aave_3858 or Aave_4233 or MetaCyc_GI5W_931_MONOMER or MetaCyc_GI5W_4495_MONOMER or MetaCyc_GI5W_3904_MONOMER or MetaCyc_GI5W_4280_MONOMER

19. (S)-Lactate:NAD+ oxidoreductase, EC 1.1.1.27
   H(+) + NADH(2-) + pyruvate ⇌ (S)-lactate + NAD(+)  (intracellular)
   Genes: Aave_1959 or Aave_3519

20. ethanol:NAD+ oxidoreductase, EC 1.1.1.1, 1.1.1.6, 1.1.1.71, 1.1.1.78
   H(+) + NADH(2-) + acetaldehyde ⇌ ethanol + NAD(+)  (intracellular)
   Genes: Aave_2195 or Aave_3231

21. Ethanol:NADP+ oxidoreductase, EC 1.1.1.1, 1.1.1.184, 1.1.1.191, 1.1.1.2, 1.1.1.21, 1.1.1.215, 1.1.1.263, 1.1.1.265, 1.1.1.283, 1.1.1.71, 1.1.1.72, 1.1.1.79, 1.1.1.91
   H(+) + NADPH + acetaldehyde ⇌ ethanol + NADP(+)  (intracellular)
   Genes: Aave_2195 or Aave_3231

22. ethanol:cytochrome c oxidoreductase, EC 1.1.2.8
   2 H(+) + 2 ferrocytochrome c + acetaldehyde ⇌ 2 ferricytochrome c + ethanol  (intracellular)
   Genes: Aave_2195 or Aave_3231

23. ethanol:cytochrome c oxidoreductase, EC 1.1.2.7
   2 H(+) + 2 a reduced cytochrome cL + acetaldehyde ⇌ ethanol + 2 Cytochrome cL  (intracellular)
   Genes: Aave_2195 or Aave_3231

24. enzyme N6-(dihydrolipoyl)lysine:NAD+ oxidoreductase, EC 1.8.1.4
   H(+) + NADH(2-) + Enzyme N6-(lipoyl)lysine ⇌ dihydrolipoylprotein + NAD(+)  (intracellular)
   Genes: Aave_2433 or Aave_2464 or Aave_3246 or Aave_3247 or Aave_3248 or Aave_2462 or Aave_2463

25. D-Fructose-1,6-bisphosphate 1-phosphohydrolase, EC 3.1.3.11
   H2O + D-fructofuranose 1,6-bisphosphate(4-) ⇌ beta-D-fructofuranose 6-phosphate(2-) + phosphate  (intracellular)
   Genes: Aave_1843 or MetaCyc_GI5W_1863_MONOMER

26. alpha-D-Glucose 6-phosphate ketol-isomerase, EC 5.3.1.9
   beta-D-fructofuranose 6-phosphate(2-) ⇌ alpha-D-glucose 6-phosphate(2-)  (intracellular)
   Genes: Aave_0944 or MetaCyc_GI5W_948_MONOMER

27. alpha-D-Glucose 6-phosphate ketol-isomerase, EC 5.1.3.15, 5.3.1.9
   alpha-D-glucose 6-phosphate(2-) ⇌ beta-D-glucose 6-phosphate(2-)  (intracellular)
   Genes: Aave_0944 or Aave_1046

28. D-glucose-6-phosphate aldose-ketose-isomerase, EC 5.3.1.9
   beta-D-fructofuranose 6-phosphate(2-) ⇌ beta-D-glucose 6-phosphate(2-)  (intracellular)
   Genes: Aave_0944 or MetaCyc_GI5W_948_MONOMER

29. ATP:beta-D-glucose 6-phosphotransferase, EC 2.7.1.1, 2.7.1.2
   H(+) + beta-D-glucose 6-phosphate(2-) + ADP ⇌ beta-D-glucose + ATP  (intracellular)
   Genes: Aave_4213 or MetaCyc_GI5W_4260_MONOMER

30. Polyphosphate:D-glucose 6-phosphotransferase, EC 2.7.1.63
   beta-D-glucose + an oligophosphate ⇌ an oligophosphate + beta-D-glucose 6-phosphate(2-)  (intracellular)
   Genes: Aave_4213

31. Polyphosphate:D-glucose 6-phosphotransferase, EC 2.7.1.63
   an oligophosphate + alpha-D-glucose ⇌ an oligophosphate + alpha-D-glucose 6-phosphate(2-)  (intracellular)
   Genes: Aave_4213

32. ATP:alpha-D-glucose 6-phosphotransferase, EC 2.7.1.1, 2.7.1.2
   H(+) + alpha-D-glucose 6-phosphate(2-) + ADP ⇌ ATP + alpha-D-glucose  (intracellular)
   Genes: Aave_4213

33. alpha-D-Glucose 6-phosphate phosphohydrolase, EC 3.1.3.9
   H2O + alpha-D-glucose 6-phosphate(2-) ⇌ phosphate + alpha-D-glucose  (intracellular)
   Genes: Aave_4213

34. ADP:D-glucose 6-phosphotransferase, EC 2.7.1.147
   H(+) + AMP + alpha-D-glucose 6-phosphate(2-) ⇌ ADP + alpha-D-glucose  (intracellular)
   Genes: Aave_4213

35. D-glucose 1-epimerase, EC 5.1.3.3
   beta-D-glucose ⇌ alpha-D-glucose  (intracellular)
   Genes: MetaCyc_GI5W_1050_MONOMER or MetaCyc_GI5W_2288_MONOMER

36. alpha-D-Glucose 1-phosphate 1,6-phosphomutase, EC 5.4.2.10, 5.4.2.2, 5.4.2.5, 5.4.2.6, 5.4.2.8
   alpha-D-glucose 6-phosphate(2-) ⇌ alpha-D-glucose 1-phosphate(2-)  (intracellular)
   Genes: MetaCyc_GI5W_2854_MONOMER

37. ADP:D-glucose 6-phosphotransferase, EC 2.7.1.147
   H(+) + AMP + beta-D-glucose 6-phosphate(2-) ⇌ beta-D-glucose + ADP  (intracellular)
   Genes: Aave_4213

38. ATP:D-fructose-6-phosphate 1-phosphotransferase, EC 2.7.1.11
   H(+) + D-fructofuranose 1,6-bisphosphate(4-) + ADP ⇌ ATP + beta-D-fructofuranose 6-phosphate(2-)  (intracellular)
   Genes: Aave_1843 or MetaCyc_GI5W_4298_MONOMER

39. ADP:D-fructose-6-phosphate 1-phosphotransferase, EC 2.7.1.146
   H(+) + AMP + D-fructofuranose 1,6-bisphosphate(4-) ⇌ ADP + beta-D-fructofuranose 6-phosphate(2-)  (intracellular)
   Genes: Aave_1843

40. ATP:3-phospho-D-glycerate 1-phosphotransferase, EC 2.7.2.3
   3-phosphonato-D-glyceroyl phosphate(4-) + ADP ⇌ 3-phospho-D-glycerate + ATP  (intracellular)
   Genes: Aave_4693 or MetaCyc_GI5W_4755_MONOMER

Genes: Aave_4576, MetaCyc_GI5W_4638_MONOMER, Aave_2256, Aave_2664, Aave_2805, Aave_3230, MetaCyc_GI5W_115_MONOMER, MetaCyc_GI5W_1255_MONOMER, MetaCyc_GI5W_2284_MONOMER, MetaCyc_GI5W_2837_MONOMER, Aave_2195, Aave_3231, Aave_2462, Aave_2263, Aave_3111, Aave_3112, Aave_2433, Aave_2463, Aave_2464, Aave_3246, MetaCyc_GI5W_2493_MONOMER, MetaCyc_GI5W_3879_MONOMER, Aave_4581, Aave_1420, Aave_1382, MetaCyc_GI5W_4643_MONOMER, Aave_1322, MetaCyc_GI5W_1327_MONOMER, Aave_3858, Aave_4233, MetaCyc_GI5W_931_MONOMER, MetaCyc_GI5W_4495_MONOMER, MetaCyc_GI5W_3904_MONOMER, MetaCyc_GI5W_4280_MONOMER, Aave_4588, MetaCyc_GI5W_4650_MONOMER, Aave_1261, MetaCyc_GI5W_1265_MONOMER, Aave_1843, MetaCyc_GI5W_1863_MONOMER, Aave_0944, MetaCyc_GI5W_948_MONOMER, Aave_4213, MetaCyc_GI5W_4260_MONOMER, Aave_1046, Aave_3247, Aave_3248, Aave_4693, MetaCyc_GI5W_4755_MONOMER, Aave_0138, Aave_2000, MetaCyc_GI5W_138_MONOMER, Aave_1499, MetaCyc_GI5W_119_MONOMER, MetaCyc_GI5W_1514_MONOMER, Aave_1959, Aave_3519, MetaCyc_GI5W_4298_MONOMER, MetaCyc_GI5W_1050_MONOMER, MetaCyc_GI5W_2288_MONOMER, MetaCyc_GI5W_2854_MONOMER